Phenylalanine, tyrosine and tryptophan biosynthesis - Enterococcus devriesei
KEGG pathway ede00400
Organism: Enterococcus devriesei (Prokaryotes > Bacteria > Bacilli > Enterococcus)
Derived from the reference map by orthology, which does not show that the pathway is active here.
Only part of this genome's gene assignments is listed here.
Class: Metabolism > Amino acid metabolism

[Tryptophan biosynthesis, chorismate => tryptophan (module M00023, complete in this genome)]
1) Chorismate => Anthranilate. Chorismate + Ammonia <=> Anthranilate + Pyruvate + H2O (R00985, EC 4.1.3.27). Catalysed by anthranilate synthase component I: trpE (AAEO79_15335); anthranilate synthase component II: AAEO79_15340. Alternatively: Chorismate + L-Glutamine <=> Anthranilate + Pyruvate + L-Glutamate (R00986, EC 4.1.3.27). Catalysed by anthranilate synthase component I: trpE; anthranilate synthase component II: AAEO79_15340.
2) Anthranilate <=> N-(5-Phospho-D-ribosyl)anthranilate. N-(5-Phospho-D-ribosyl)anthranilate + Diphosphate <=> Anthranilate + 5-Phospho-alpha-D-ribose 1-diphosphate (R01073, EC 2.4.2.18). Catalysed by anthranilate phosphoribosyltransferase: trpD (AAEO79_15345).
3) N-(5-Phospho-D-ribosyl)anthranilate <=> 1-(2-Carboxyphenylamino)-1-deoxy-D-ribulose 5-phosphate (R03509, EC 5.3.1.24). Catalysed by phosphoribosylanthranilate isomerase: AAEO79_15355.
4) 1-(2-Carboxyphenylamino)-1-deoxy-D-ribulose 5-phosphate <=> Indoleglycerol phosphate. 1-(2-Carboxyphenylamino)-1-deoxy-D-ribulose 5-phosphate <=> Indoleglycerol phosphate + CO2 + H2O (R03508, EC 4.1.1.48). Catalysed by indole-3-glycerol phosphate synthase: trpC (AAEO79_15350).
5) Indoleglycerol phosphate <=> L-Tryptophan. L-Serine + Indoleglycerol phosphate <=> L-Tryptophan + D-Glyceraldehyde 3-phosphate + H2O (R02722, EC 4.2.1.20). Catalysed by tryptophan synthase alpha chain: trpA (AAEO79_15365); tryptophan synthase beta chain: trpB (AAEO79_15360).

[Shikimate pathway, phosphoenolpyruvate + erythrose-4P => chorismate (module M00022, partly present)]
1) Phosphoenolpyruvate + D-Erythrose 4-phosphate => 2-Dehydro-3-deoxy-D-arabino-heptonate 7-phosphate. Phosphoenolpyruvate + D-Erythrose 4-phosphate + H2O <=> 2-Dehydro-3-deoxy-D-arabino-heptonate 7-phosphate + Orthophosphate (R01826, EC 2.5.1.54). Catalysed by 3-deoxy-7-phosphoheptulonate synthase: aroF (AAEO79_06720).
2) 2-Dehydro-3-deoxy-D-arabino-heptonate 7-phosphate => 3-Dehydroquinate. 2-Dehydro-3-deoxy-D-arabino-heptonate 7-phosphate <=> 3-Dehydroquinate + Orthophosphate (R03083, EC 4.2.3.4). Catalysed by 3-dehydroquinate synthase: aroB (AAEO79_06725).
3) 3-Dehydroquinate <=> 3-Dehydroshikimate. 3-Dehydroquinate <=> 3-Dehydroshikimate + H2O (R03084, EC 4.2.1.10). Catalysed by 3-dehydroquinate dehydratase I: aroD (AAEO79_07805), aroD (AAEO79_13370).
4) 3-Dehydroshikimate <=> Shikimate. Reaction R02413.
5) Shikimate => Shikimate 3-phosphate. ATP + Shikimate <=> ADP + Shikimate 3-phosphate (R02412, EC 2.7.1.71). Catalysed by shikimate kinase: AAEO79_06745.
6) Shikimate 3-phosphate <=> 5-O-(1-Carboxyvinyl)-3-phosphoshikimate. Phosphoenolpyruvate + Shikimate 3-phosphate <=> Orthophosphate + 5-O-(1-Carboxyvinyl)-3-phosphoshikimate (R03460, EC 2.5.1.19). Catalysed by 3-phosphoshikimate 1-carboxyvinyltransferase: aroA (AAEO79_06740).
7) 5-O-(1-Carboxyvinyl)-3-phosphoshikimate => Chorismate. 5-O-(1-Carboxyvinyl)-3-phosphoshikimate <=> Chorismate + Orthophosphate (R01714, EC 4.2.3.5). Catalysed by chorismate synthase: aroC (AAEO79_06730).

[Further reactions]
- Prephenate => Phenylpyruvate. Prephenate <=> Phenylpyruvate + H2O + CO2 (R01373, EC 4.2.1.51). Catalysed by prephenate dehydratase: pheA (AAEO79_06750).
- Phenylpyruvate <=> L-Phenylalanine. L-Phenylalanine + 2-Oxoglutarate <=> Phenylpyruvate + L-Glutamate (R00694, EC 2.6.1.9). Catalysed by histidinol-phosphate aminotransferase: hisC (AAEO79_03320).
- Prephenate <=> 3-(4-Hydroxyphenyl)pyruvate. Prephenate + NAD+ <=> 3-(4-Hydroxyphenyl)pyruvate + CO2 + NADH + H+ (R01728, EC 1.3.1.12). Catalysed by prephenate dehydrogenase: AAEO79_06735.
- 3-(4-Hydroxyphenyl)pyruvate <=> L-Tyrosine. L-Tyrosine + 2-Oxoglutarate <=> 3-(4-Hydroxyphenyl)pyruvate + L-Glutamate (R00734, EC 2.6.1.9). Catalysed by histidinol-phosphate aminotransferase: hisC.
- L-Arogenate => L-Phenylalanine. L-Arogenate <=> L-Phenylalanine + H2O + CO2 (R00691, EC 4.2.1.51). Catalysed by prephenate dehydratase: pheA.
- Indoleglycerol phosphate <=> Indole. Indoleglycerol phosphate <=> Indole + D-Glyceraldehyde 3-phosphate (R02340, EC 4.2.1.20). Catalysed by tryptophan synthase alpha chain: trpA; tryptophan synthase beta chain: trpB.
- Indole => L-Tryptophan. L-Serine + Indole <=> L-Tryptophan + H2O (R00674, EC 4.2.1.20). Catalysed by tryptophan synthase alpha chain: trpA; tryptophan synthase beta chain: trpB.

[Modules complete in this genome]
- Tryptophan biosynthesis, chorismate => tryptophan (M00023)
